Organism: Gossypium raimondii. Proteins placed by automatic annotation (unreviewed entries).

Sub-pathway: D-ribose 5-phosphate from beta-D-ribopyranose
Step 2 of 2: ribokinase (EC 2.7.1.15). Genes: B456_004G271100 (A0A0D2N4G5)
  D-ribose + ATP = D-ribose 5-phosphate + ADP + H(+) [RHEA:13697]

Pathway: D-ribose degradation (carbohydrate metabolism) in Gossypium raimondii.
